# RNA processing > pre-mRNA splicing > U6-associated LSm accessory ribonucleoprotein complex > component LSm8

Organism: Eragrostis curvula
Source: MapMan bin assignment (PLAZA 5.0)

Genes assigned to this bin (1):
- LSM8

Identifier: 16.2.3.8
Parent bin: RNA processing > pre-mRNA splicing > U6-associated LSm accessory ribonucleoprotein complex
